Lipoprotein biosynthesis (N-acyl transfer) in Aurantimonas manganoxydans SI85-9A1

Class: Protein modification. Proteins placed by automatic annotation (unreviewed entries).

Member: apolipoprotein N-acyltransferase (EC 2.3.1.269). Genes: lnt (SI859A1_03227, Q1YFF4)
  N-terminal S-1,2-diacyl-sn-glyceryl-L-cysteinyl-[lipoprotein] + a glycerophospholipid = N-acyl-S-1,2-diacyl-sn-glyceryl-L-cysteinyl-[lipoprotein] + a 2-acyl-sn-glycero-3-phospholipid + H(+) [RHEA:48228]
